Galactose metabolism - Brasilonema octagenarum
KEGG pathway box00052
Organism: Brasilonema octagenarum (Prokaryotes > Bacteria > Cyanobacteriota > Brasilonema)
Genes are placed on KEGG's reference pathway by orthology. The organism may not use every step.
Only part of this genome's gene assignments is listed here.
Class: Metabolism > Carbohydrate metabolism

Reactions:
- UDP-alpha-D-galactose <=> UDP-glucose. UDP-glucose <=> UDP-alpha-D-galactose (R00291, EC 5.1.3.2). Catalysed by UDP-glucose 4-epimerase: galE (DP113_24535).
- alpha-D-Glucose <=> alpha-D-Glucose 6-phosphate. ATP + alpha-D-Glucose <=> ADP + alpha-D-Glucose 6-phosphate (R01786, EC 2.7.1.2). Catalysed by glucokinase: DP113_27975; glucokinase: DP113_02235, DP113_14275.

Modules complete in this genome:
- UDP-Galf biosynthesis, UDP-Glc => UDP-Galf (M01004)
